UMP biosynthesis via de novo pathway in Sphingobacterium gobiense

Class: Pyrimidine metabolism. Proteins placed by automatic annotation (unreviewed entries).

Sub-pathway: (S)-dihydroorotate from bicarbonate
Step 1 of 3: carbamoyl-phosphate synthase (glutamine-hydrolyzing) (EC 6.3.5.5); glutaminase (EC 3.5.1.2). Genes: carA (C5749_08635, A0A2S9JVF0)
  hydrogencarbonate + L-glutamine + 2 ATP + H2O = carbamoyl phosphate + L-glutamate + 2 ADP + phosphate + 2 H(+) [RHEA:18633]
  L-glutamine + H2O = L-glutamate + NH4(+) [RHEA:15889]
Step 2 of 3: aspartate carbamoyltransferase (EC 2.1.3.2). Genes: pyrB (C5749_13500, A0A2S9JMS7)
  carbamoyl phosphate + L-aspartate = N-carbamoyl-L-aspartate + phosphate + H(+) [RHEA:20013]

Sub-pathway: orotate from (S)-dihydroorotate (quinone route)
Step 1 of 1: dihydroorotate dehydrogenase (quinone) (EC 1.3.5.2). Genes: pyrD (C5749_02180, A0A2S9JVT2)
  (S)-dihydroorotate + a quinone = orotate + a quinol [RHEA:30187]

Sub-pathway: UMP from orotate
Step 1 of 2: orotate phosphoribosyltransferase (EC 2.4.2.10). Genes: pyrE (C5749_08785, A0A2S9JVH9)
  orotidine 5'-phosphate + diphosphate = orotate + 5-phospho-alpha-D-ribose 1-diphosphate [RHEA:10380]
Step 2 of 2: orotidine-5'-phosphate decarboxylase (EC 4.1.1.23). Genes: pyrF (C5749_03450, A0A2S9JSR4)
  orotidine 5'-phosphate + H(+) = UMP + CO2 [RHEA:11596]
